One subsystem of Gut microbiome atlas model msp_0705, a genome-scale metabolic model of unclassified Lachnoclostridium (metagenomic species pangenome msp_0705): 15 reactions.
The model file names no subsystems; reactions are grouped by the subsystem or pathway that their identifiers have in BiGG, VMH, KEGG or MetaCyc, so a group may be only a fragment of its pathway.

1. (R)-Mevalonate:NAD+ oxidoreductase (CoA-acetylating), EC 1.1.1.88
   2 NAD + CoA + Mevalonic acid <-> 2 NADH + 2 H+ + HMG-CoA  (cytosol)

2. ATP:(R)-5-phosphomevalonate phosphotransferase, EC 2.7.4.2
   ATP + 5-phosphomevalonate <-> ADP + 5-diphosphomevalonate  (cytosol)

3. ATP:(R)-5-diphosphomevalonate carboxy-lyase (dehydrating), EC 4.1.1.33
   ATP + 5-diphosphomevalonate -> ADP + Phosphate + CO2 + Isopentenyldiphosphate  (cytosol)

4. Isopentenyl-diphosphate delta3-delta2-isomerase, EC 5.3.3.2
   Isopentenyldiphosphate <-> DMAPP  (cytosol)

5. Dimethylallyl-diphosphate:isopentenyl-diphosphate, EC 2.5.1.1, 2.5.1.10, 2.5.1.29
   Isopentenyldiphosphate + DMAPP -> PPi + Geranyldiphosphate  (cytosol)

6. Geranyl-diphosphate:isopentenyl-diphosphate geranyltrans-transferase, EC 2.5.1.1, 2.5.1.10, 2.5.1.29
   Isopentenyldiphosphate + Geranyldiphosphate -> PPi + Farnesyldiphosphate  (cytosol)

7. trans,trans-Farnesyl-diphosphate:isopentenyl-diphosphate, EC 2.5.1.29
   Isopentenyldiphosphate + Farnesyldiphosphate -> PPi + Geranylgeranyl diphosphate  (cytosol)

8. decaprenyl synthase, EC 2.5.1.91
   7 Isopentenyldiphosphate + Farnesyldiphosphate -> 7 PPi + all trans Decaprenyl diphosphate  (cytosol)

9. di-trans,poly-cis-Decaprenyl-diphosphate:isopentenyl-diphosphate, EC 2.5.1.31
   7 Isopentenyldiphosphate + trans,trans,cis-Geranylgeranyl diphosphate -> 7 PPi + Bactoprenyl diphosphate  (cytosol)

10. CTP: 2-C-Methyl-D-erythritol 4-phosphate cytidylyltransferase, EC 2.7.7.60
   CTP + 2-C-methyl-D-erythritol4-phosphate <-> PPi + 4--cytidine5-diphospho-2-C-methyl-D-erythritol  (cytosol)

11. 2-Phospho-4-(cytidine 5'-diphospho)-2-C-methyl-D-erythritol, EC 4.6.1.12
   CMP + 2-C-methyl-D-erythritol2-4-cyclodiphosphate -> 2-phospho-4--cytidine5-diphospho-2-C-methyl-D-erythritol  (cytosol)

12. 1-Deoxy-D-xylulose-5-phosphate isomeroreductase, EC 1.1.1.267
   NADP + 2-C-methyl-D-erythritol4-phosphate <-> NADPH + H+ + 1-deoxy-D-xylulose5-phosphate  (cytosol)

13. (E)-4-hydroxy-3-methylbut-2-en-1-yl-diphosphate:oxidized ferredoxinoxidoreductase (hydrating), EC 1.17.7.1
   2-C-methyl-D-erythritol2-4-cyclodiphosphate + 2 Reducedferredoxin <-> H2O + 1-Hydroxy-2-methyl-2-butenyl 4-diphosphate + 2 Oxidizedferredoxin  (cytosol)

14. isopentenyl-diphosphate:NAD(P)+ oxidoreductase, EC 1.17.1.2
   NADPH + H+ + 1-Hydroxy-2-methyl-2-butenyl 4-diphosphate -> H2O + NADP + Isopentenyldiphosphate  (cytosol)

15. 1-hydroxy-2-methyl-2-(E)-butenyl 4-diphosphate reductase (dmpp), EC 1.17.1.2
   NADH + H+ + 1-Hydroxy-2-methyl-2-butenyl 4-diphosphate -> H2O + NAD + DMAPP  (cytosol)

Subsystem: Terpenoid backbone biosynthesis